# Glycosaminoglycan degradation - Neophocaena asiaeorientalis asiaeorientalis (Yangtze finless porpoise)
KEGG pathway nasi00531
Organism: Neophocaena asiaeorientalis asiaeorientalis (Yangtze finless porpoise) (Eukaryotes > Animals > Mammals > Artiodactyla)
The steps and any description are KEGG's general ones. This genome's genes are matched to them by orthology.
Class: Metabolism > Glycan biosynthesis and metabolism

[Heparan sulfate degradation (module M00078, complete in this genome)]
1) Heparan sulfate <=> (GlcA)2 (GlcN)1 (GlcNAc)1 (LIdoA)1 (S)4. Heparan sulfate + H2O <=> Heparan sulfate + G13034 (R07811, EC 3.2.1.166, 3.2.1.-). Catalysed by heparanase: HPSE (112406874); heparanase 2: HPSE2 (112393010).
2) (GlcA)2 (GlcN)1 (GlcNAc)1 (LIdoA)1 (S)4 => (GlcA)2 (GlcN)1 (GlcNAc)1 (LIdoA)1 (S)3. G13034 + H2O <=> G13035 + Sulfate (R07812, EC 3.1.6.13). Catalysed by iduronate 2-sulfatase: IDS (112399711).
3) (GlcA)2 (GlcN)1 (GlcNAc)1 (LIdoA)1 (S)3 => (GlcA)2 (GlcN)1 (GlcNAc)1 (S)3. G13035 + H2O <=> G13036 + L-Iduronic acid (R07813, EC 3.2.1.76). Catalysed by L-iduronidase: IDUA (112399697).
4) (GlcA)2 (GlcN)1 (GlcNAc)1 (S)3 => (GlcA)2 (GlcN)1 (GlcNAc)1 (S)2. G13036 + H2O <=> G13037 + Sulfate (R07814, EC 3.10.1.1). Catalysed by N-sulfoglucosamine sulfohydrolase: SGSH (112410402).
5) (GlcA)2 (GlcN)1 (GlcNAc)1 (S)2 => (GlcA)2 (GlcNAc)2 (S)2. Acetyl-CoA + G13037 <=> CoA + G13038 (R07815, EC 2.3.1.78). Catalysed by heparan-alpha-glucosaminide N-acetyltransferase: HGSNAT (112413159).
6) (GlcA)2 (GlcNAc)2 (S)2 => (GlcA)2 (GlcNAc)1 (S)2. G13038 + H2O <=> G13039 + N-Acetyl-D-glucosamine (R07816, EC 3.2.1.50). Catalysed by alpha-N-acetylglucosaminidase: NAGLU (112399966).
7) (GlcA)2 (GlcNAc)1 (S)2 => (GlcA)2 (GlcNAc)1 (S)1. Reaction R07817. No gene is listed for this step.
8) (GlcA)2 (GlcNAc)1 (S)1 => (GlcA)1 (GlcNAc)1 (S)1. G13040 + H2O <=> G09660 + D-Glucuronate (R07818, EC 3.2.1.31). Catalysed by beta-glucuronidase: GUSB (112399203).
9) (GlcA)1 (GlcNAc)1 (S)1 => (GlcA)1 (GlcNAc)1. G09660 + H2O <=> G02632 + Sulfate (R07819, EC 3.1.6.14). Catalysed by N-acetylglucosamine-6-sulfatase: GNS (112394313).

[Keratan sulfate degradation (module M00079, complete in this genome)]
1) Keratan sulfate => (Gal)2 (GlcNAc)2 (S)3. Reaction R07805. No gene is listed for this step.
2) (Gal)2 (GlcNAc)2 (S)3 => (Gal)2 (GlcNAc)2 (S)2. G01945 + H2O <=> G01977 + Sulfate (R07806, EC 3.1.6.4). Catalysed by N-acetylgalactosamine-6-sulfatase: GALNS (112393359).
3) (Gal)2 (GlcNAc)2 (S)2 => (Gal)1 (GlcNAc)2 (S)2. G01977 + H2O <=> G13073 + D-Galactose (R07807, EC 3.2.1.23). Catalysed by beta-galactosidase: GLB1 (112398741).
4) (Gal)1 (GlcNAc)2 (S)2 => (Gal)1 (GlcNAc)2 (S)1. G13073 + H2O <=> G13074 + Sulfate (R07808, EC 3.1.6.14). Catalysed by N-acetylglucosamine-6-sulfatase: GNS.
5) (Gal)1 (GlcNAc)2 (S)1 => (Gal)1 (GlcNAc)1 (S)1. G13074 + H2O <=> G01391 + N-Acetyl-D-glucosamine (R07809, EC 3.2.1.52). Catalysed by hexosaminidase: HEXB (112391410), HEXA (112410928).
Alternative to steps 4-5: (Gal)1 (GlcNAc)2 (S)2 => (Gal)1 (GlcNAc)1 (S)1. G13073 + H2O <=> G01391 + N-Acetyl-D-glucosamine 6-sulfate (R07810, EC 3.2.1.52). Catalysed by hexosaminidase: HEXB, HEXA.

[Dermatan sulfate degradation (module M00076, complete in this genome)]
1) Dermatan sulfate => (GalNAc)2 (GlcA)1 (LIdoA)1 (S)3. Reaction R07820. No gene is listed for this step.
2) (GalNAc)2 (GlcA)1 (LIdoA)1 (S)3 => (GalNAc)2 (GlcA)1 (LIdoA)1 (S)2. G13041 + H2O <=> G13042 + Sulfate (R07821, EC 3.1.6.13). Catalysed by iduronate 2-sulfatase: IDS.
3) (GalNAc)2 (GlcA)1 (LIdoA)1 (S)2 => (GalNAc)2 (GlcA)1 (S)2. G13042 + H2O <=> G12336 + L-Iduronic acid (R07822, EC 3.2.1.76). Catalysed by L-iduronidase: IDUA.
4) (GalNAc)2 (GlcA)1 (S)2 => (GalNAc)2 (GlcA)1 (S)1. G12336 + H2O <=> G13043 + Sulfate (R07823, EC 3.1.6.12). Catalysed by arylsulfatase B: ARSB (112406746).
5) (GalNAc)2 (GlcA)1 (S)1 => DWA-2. G13043 + H2O <=> DWA-2 + N-Acetylgalactosamine (R07824, EC 3.2.1.35). Catalysed by hyaluronoglucosaminidase: 112400718, HYAL4 (112408177), SPAM1 (112408253).

[Further reactions]
(GalNAc)2 (GlcA)1 (S)2 => DWA-2. G12336 + H2O <=> DWA-2 + N-Acetylgalactosamine 4-sulfate (R07825, EC 3.2.1.35). Catalysed by hyaluronoglucosaminidase: 112400718, HYAL4, SPAM1.
Hyaluronic acid => (GlcA)2 (GlcNAc)2. Hyaluronic acid + H2O <=> Hyaluronic acid + G00526 (R10905, EC 3.2.1.35). Catalysed by hyaluronoglucosaminidase: 112400718, HYAL4, SPAM1.
(GlcA)2 (GlcNAc)2 => (GlcA)1 (GlcNAc)2. G00526 + H2O <=> G00711 + D-Glucuronate (R10830, EC 3.2.1.31). Catalysed by beta-glucuronidase: GUSB.

[Modules complete in this genome]
Dermatan sulfate degradation (M00076)
Chondroitin sulfate degradation (M00077)
Heparan sulfate degradation (M00078)
Keratan sulfate degradation (M00079)
